Aromatoleum evansii MAY27
=========================

Carbohydrate-active enzymes of this genome, by CAZy family (locus or protein name [GenBank protein]).
Taxonomy ID: 59406
Lineage: cellular organisms; Bacteria; Pseudomonadati; Pseudomonadota; Betaproteobacteria; Rhodocyclales; Rhodocyclaceae; Aromatoleum
Glycoside Hydrolases (GH) in 27 proteins; GlycosylTransferases (GT) in 45 proteins; Polysaccharide Lyases (PL) in 1 proteins; Carbohydrate Esterases (CE) in 3 proteins; Carbohydrate-Binding Modules (CBM) in 3 proteins

GH3 (1): U5817_07280 (NagZ) [WRL47838.1]
GH5 (1): U5817_23250 [WRL46082.1]
GH13 (2): U5817_23255 [WRL46083.1]; U5817_10600 [WRL48914.1]
GH17 (1): U5817_07945 [WRL48903.1]
GH17+GT2 (1): U5817_07935 [WRL47959.1]
GH23 (7): U5817_18595 [WRL45201.1]; U5817_05755 (MltF) [WRL47558.1]; U5817_23530 [WRL46136.1]; U5817_18710 [WRL45220.1]; U5817_00985 [WRL46648.1]; U5817_05085 [WRL47434.1]; U5817_02890 [WRL47018.1]
GH23+CBM50 (1): U5817_09360 [WRL48232.1]
GH33 (1): U5817_03185 [WRL47071.1]
GH37 (1): U5817_10625 (TreF) [WRL48478.1]
GH46 (1): U5817_16955 [WRL44891.1]
GH73 (1): U5817_17610 (FlgJ) [WRL45019.1]
GH102 (1): U5817_03065 [WRL47047.1]
GH103 (2): U5817_05795 [WRL47562.1]; U5817_19975 (MltB) [WRL45462.1]
GH158 (1): U5817_02270 [WRL49015.1]
GH171 (1): U5817_23805 [WRL46188.1]
GHnc (4): U5817_08305 [WRL48028.1]; U5817_13455 [WRL44216.1]; U5817_00670 [WRL46588.1]; U5817_17730 (MltG) [WRL45037.1]
GT1 (2): U5817_18600 [WRL45202.1]; U5817_10855 [WRL48522.1]
GT2 (11): U5817_20430 [WRL45546.1]; U5817_20405 [WRL45541.1]; U5817_14030 [WRL44327.1]; U5817_04590 [WRL47339.1]; U5817_04565 [WRL47334.1]; U5817_20410 [WRL45542.1]; U5817_13680 [WRL44259.1]; U5817_03195 [WRL47073.1]; U5817_22650 [WRL45966.1]; U5817_14400 [WRL44397.1]; U5817_20435 [WRL45547.1]
GT4 (13): U5817_13655 [WRL48935.1]; U5817_02680 [WRL46978.1]; U5817_02745 [WRL46991.1]; U5817_19210 [WRL45313.1]; U5817_04585 [WRL47338.1]; U5817_20420 [WRL45544.1]; U5817_20470 [WRL45554.1]; U5817_13645 [WRL44253.1]; U5817_20480 [WRL45556.1]; U5817_20445 [WRL45549.1]; U5817_13670 [WRL44257.1]; U5817_21175 [WRL45685.1]; U5817_21180 [WRL48981.1]
GT4+GT4 (1): U5817_21225 [WRL45694.1]
GT9 (2): U5817_02755 (WaaF) [WRL46993.1]; U5817_02750 (WaaC) [WRL46992.1]
GT19 (1): U5817_09090 (LpxB) [WRL48178.1]
GT26 (1): U5817_04595 [WRL47340.1]
GT28 (1): U5817_20990 (MurG) [WRL45650.1]
GT30 (1): U5817_21275 (WaaA) [WRL45704.1]
GT41 (1): U5817_23655 [WRL46159.1]
GT51 (3): U5817_23065 [WRL46045.1]; U5817_21485 (MtgA) [WRL45746.1]; U5817_00465 (PbpC) [WRL46547.1]
GT94 (1): U5817_04610 [WRL47343.1]
GT104 (1): U5817_00245 (EarP) [WRL46505.1]
GT119 (2): U5817_00665 (RodA) [WRL46587.1]; U5817_20995 (FtsW) [WRL45651.1]
GTnc (1): U5817_13650 [WRL44254.1]
GTnc+GT4 (1): U5817_20490 [WRL45558.1]
PLnc (1): U5817_20370 [WRL45534.1]
CE4 (2): U5817_14005 [WRL44322.1]; U5817_18860 (PuuE) [WRL45245.1]
CE11 (1): U5817_20960 (LpxC) [WRL45645.1]
CBM50 (2): U5817_19985 [WRL45464.1]; U5817_00345 [WRL46525.1]